EMBL GEMs Roseovarius atlanticus R12B: Transport, Inner Membrane
Organism: Roseovarius atlanticus R12B
103 reactions and 74 genes.
The model file names no subsystems; reactions are grouped by the subsystem or pathway that their identifiers have in BiGG, VMH, KEGG or MetaCyc, so a group may be only a fragment of its pathway.

reaction | equation | compartment | EC | gene rule | PMID
2-Acyl-sn-glycero-3-phosphoethanolamine (n-C12:0) transporter via facilitated diffusion (periplasm) | 2-Acyl-sn-glycero-3-phosphoethanolamine (n-C12:0) [periplasm] => 2-Acyl-sn-glycero-3-phosphoethanolamine (n-C12:0) [cytosol] | several | - | - | -
2-Acyl-sn-glycero-3-phosphoethanolamine (n-C14:0) transporter via facilitated diffusion (periplasm) | 2-Acyl-sn-glycero-3-phosphoethanolamine (n-C14:0) [periplasm] => 2-Acyl-sn-glycero-3-phosphoethanolamine (n-C14:0) [cytosol] | several | - | - | -
2-Acyl-sn-glycero-3-phosphoethanolamine (n-C14:1) transporter via facilitated diffusion (periplasm) | 2-Acyl-sn-glycero-3-phosphoethanolamine (n-C14:1) [periplasm] => 2-Acyl-sn-glycero-3-phosphoethanolamine (n-C14:1) [cytosol] | several | - | - | -
2-Acyl-sn-glycero-3-phosphoethanolamine (n-C16:0) transporter via facilitated diffusion (periplasm) | 2-Acyl-sn-glycero-3-phosphoethanolamine (n-C16:0) [periplasm] => 2-Acyl-sn-glycero-3-phosphoethanolamine (n-C16:0) [cytosol] | several | - | - | -
2-Acyl-sn-glycero-3-phosphoethanolamine (n-C16:1) transporter via facilitated diffusion (periplasm) | 2-Acyl-sn-glycero-3-phosphoethanolamine (n-C16:1) [periplasm] => 2-Acyl-sn-glycero-3-phosphoethanolamine (n-C16:1) [cytosol] | several | - | - | -
2-Acyl-sn-glycero-3-phosphoethanolamine (n-C18:0) transporter via facilitated diffusion (periplasm) | 2-Acyl-sn-glycero-3-phosphoethanolamine (n-C18:0) [periplasm] => 2-Acyl-sn-glycero-3-phosphoethanolamine (n-C18:0) [cytosol] | several | - | - | -
2-Acyl-sn-glycero-3-phosphoethanolamine (n-C18:1) transporter via facilitated diffusion (periplasm) | 2-Acyl-sn-glycero-3-phosphoethanolamine (n-C18:1) [periplasm] => 2-Acyl-sn-glycero-3-phosphoethanolamine (n-C18:1) [cytosol] | several | - | - | -
2DHGLCNkt tpp | H+ [periplasm] + 2-Dehydro-D-gluconate [periplasm] => H+ [cytosol] + 2-Dehydro-D-gluconate [cytosol] | several | - | - | -
H+/Isovalerate symport (periplasm) | H+ [periplasm] + 3-Methylbutanoic acid [periplasm] => H+ [cytosol] + 3-Methylbutanoic acid [cytosol] | several | - | WP_057792910.1 | -
Na+/Isovalerate symport (periplasm) | Sodium [periplasm] + 3-Methylbutanoic acid [periplasm] => Sodium [cytosol] + 3-Methylbutanoic acid [cytosol] | several | - | WP_057792910.1 | -
3OXOADPt LPAREN pp RPAREN | H+ [periplasm] + 3-Oxoadipate [periplasm] <=> H+ [cytosol] + 3-Oxoadipate [cytosol] | several | - | - | -
4 hydroxyphenylacetate transport in via proton symport periplasm | H+ [periplasm] + 4-Hydroxyphenylacetate [periplasm] => H+ [cytosol] + 4-Hydroxyphenylacetate [cytosol] | several | - | WP_057790382.1 | -
Acetate reversible transport via proton symport (periplasm) | Acetate [periplasm] + H+ [periplasm] <=> Acetate [cytosol] + H+ [cytosol] | several | - | WP_057792910.1 | -
Na+/Acetate symport (periplasm) | Acetate [periplasm] + Sodium [periplasm] <=> Acetate [cytosol] + Sodium [cytosol] | several | - | WP_057792910.1 | -
Adenosine transport in via proton symport (periplasm) | Adenosine [periplasm] + H+ [periplasm] <=> Adenosine [cytosol] + H+ [cytosol] | several | - | - | -
D-alanyl-D-alanine (DalaDala) transport via ABC system (periplasm) | ATP [cytosol] + H2O [cytosol] + D-Alanyl-D-alanine [periplasm] => ADP [cytosol] + D-Alanyl-D-alanine [cytosol] + H+ [cytosol] + Phosphate [cytosol] | several | - | WP_057790395.1 and WP_057794282.1 and WP_057796182.1 and WP_057796337.1 and WP_057796355.1 | -
L-arginine transport via ABC system (periplasm) | ATP [cytosol] + H2O [cytosol] + L-Arginine [periplasm] => ADP [cytosol] + L-Arginine [cytosol] + H+ [cytosol] + Phosphate [cytosol] | several | 3.6.3.21 | (WP_057792607.1 and WP_057796229.1) or (WP_057790060.1 and WP_057790061.1 and WP_057790062.1 and WP_057790063.1) or (WP_057791788.1 and WP_057791790.1 and WP_057791792.1 and WP_057791794.1) | -
Arsenite transporter via sodium antiport (periplasm) | Arsenite [cytosol] + Sodium [periplasm] => Sodium [cytosol] + Arsenite [periplasm] | several | - | WP_057789610.1 | -
L-aspartate transport via ABC system (periplasm) | ATP [cytosol] + H2O [cytosol] + L-Aspartate [periplasm] => ADP [cytosol] + L-Aspartate [cytosol] + H+ [cytosol] + Phosphate [cytosol] | several | 3.6.3.21 | WP_057791788.1 and WP_057791790.1 and WP_057791792.1 and WP_057791794.1 | -
Bicarbonate transport via ABC system (periplasm) | ATP [cytosol] + H2O [cytosol] + Bicarbonate [periplasm] => ADP [cytosol] + H+ [cytosol] + Bicarbonate [cytosol] + Phosphate [cytosol] | several | - | WP_057795287.1 and WP_057795288.1 and WP_057795289.1 | -
Butanesulfonate transport via ABC system (periplasm) | ATP [cytosol] + H2O [cytosol] + Butanesulfonate [periplasm] => ADP [cytosol] + Butanesulfonate [cytosol] + H+ [cytosol] + Phosphate [cytosol] | several | - | WP_057791496.1 and WP_057791498.1 and WP_057791500.1 | -
Butyrate transport via proton symport, reversible (periplasm) | Butyrate (n-C4:0) [periplasm] + H+ [periplasm] <=> Butyrate (n-C4:0) [cytosol] + H+ [cytosol] | several | - | WP_057792910.1 | -
Butyrate transport via sodium symport (periplasm) | Butyrate (n-C4:0) [periplasm] + Sodium [periplasm] => Butyrate (n-C4:0) [cytosol] + Sodium [cytosol] | several | - | WP_057792910.1 | -
L-Cysteinylglycine (Cys-Gly) transport via ABC system (periplasm) | ATP [cytosol] + H2O [cytosol] + Cys-Gly [periplasm] => ADP [cytosol] + Cys-Gly [cytosol] + H+ [cytosol] + Phosphate [cytosol] | several | - | WP_057790395.1 and WP_057794282.1 and WP_057796182.1 and WP_057796337.1 and WP_057796355.1 | -
Choline transport via proton symport (periplasm) | Choline [periplasm] + H+ [periplasm] => Choline [cytosol] + H+ [cytosol] | several | - | WP_057790716.1 | -
CO2 transporter via diffusion (periplasm) | CO2 [periplasm] <=> CO2 [cytosol] | several | - | none (spontaneous) | -
D-carnitine transport via ABC system (periplasm) | ATP [cytosol] + H2O [cytosol] + D-Carnitine [periplasm] => ADP [cytosol] + D-Carnitine [cytosol] + H+ [cytosol] + Phosphate [cytosol] | several | - | WP_057793182.1 and WP_057794678.1 and WP_057794682.1 | -
D-carnitine outward transport (H+ antiport) | D-Carnitine [periplasm] + H+ [periplasm] <=> D-Carnitine [cytosol] + H+ [cytosol] | several | - | - | -
D-alanine transport in via proton symport (periplasm) | D-Alanine [periplasm] + H+ [periplasm] => D-Alanine [cytosol] + H+ [cytosol] | several | - | - | -
Ethanol reversible transport via diffusion (periplasm) | Ethanol [periplasm] <=> Ethanol [cytosol] | several | - | none (spontaneous) | -
Fatty-acid--CoA ligase (isobutanoate transport via vectoral Co-A coupling) | ATP [cytosol] + CoA [cytosol] + H+ [periplasm] + Isobutyrate [periplasm] => AMP [cytosol] + H+ [cytosol] + Diphosphate [cytosol] + Isobutyryl-CoA [cytosol] | several | - | - | -
Enterochelin transport2 via ABC system periplasm | ATP [cytosol] + Enterochelin [cytosol] + H2O [cytosol] => ADP [cytosol] + H+ [cytosol] + Phosphate [cytosol] + Enterochelin [periplasm] | several | - | WP_057790232.1 or WP_057790827.1 | -
Sn-glycerol-3-phosphoglycerol transport via ABC system (periplasm) | ATP [cytosol] + H2O [cytosol] + Glycerophosphoglycerol [periplasm] => ADP [cytosol] + Glycerophosphoglycerol [cytosol] + H+ [cytosol] + Phosphate [cytosol] | several | - | - | -
D-glucuronate transport via proton symport, reversible (periplasm) | D-Glucuronate [periplasm] + H+ [periplasm] <=> D-Glucuronate [cytosol] + H+ [cytosol] | several | - | - | -
L-glutamate transport via ABC system (periplasm) | ATP [cytosol] + H2O [cytosol] + L-Glutamate [periplasm] => ADP [cytosol] + L-Glutamate [cytosol] + H+ [cytosol] + Phosphate [cytosol] | several | 3.6.3.21 | WP_057791788.1 and WP_057791790.1 and WP_057791792.1 and WP_057791794.1 | -
L-glutamate transport via proton symport, reversible (periplasm) | L-Glutamate [periplasm] + H+ [periplasm] <=> L-Glutamate [cytosol] + H+ [cytosol] | several | - | WP_057793696.1 and WP_057796233.1 and WP_057796351.1 | -
Glycerol-3-phosphate : phosphate antiporter (periplasm) | Phosphate [cytosol] + Glycerol 3-phosphate [periplasm] => Glycerol 3-phosphate [cytosol] + Phosphate [periplasm] | several | - | - | -
Glycerol transport via channel (periplasm) | Glycerol [cytosol] <=> Glycerol [periplasm] | several | - | none (spontaneous) | -
Guanosine transport in via proton symport (periplasm) | Guanosine [periplasm] + H+ [periplasm] => Guanosine [cytosol] + H+ [cytosol] | several | - | - | -
Reduced glutathione via ABC system (periplasm) | ATP [cytosol] + H2O [cytosol] + Reduced glutathione [periplasm] => ADP [cytosol] + Reduced glutathione [cytosol] + H+ [cytosol] + Phosphate [cytosol] | several | - | WP_057790398.1 and WP_057790399.1 and WP_057794035.1 and WP_082631068.1 | -
Bicarbonate transport (Na/HCO3 cotransport periplasme) | Sodium [periplasm] + Bicarbonate [periplasm] => Bicarbonate [cytosol] + Sodium [cytosol] | several | - | WP_057791490.1 | -
H2O transport via diffusion (periplasm) | H2O [periplasm] <=> H2O [cytosol] | several | - | none (spontaneous) | -
Hexanoate transport via proton symport, reversible (periplasm) | H+ [periplasm] + Hexanoate (n-C6:0) [periplasm] <=> H+ [cytosol] + Hexanoate (n-C6:0) [cytosol] | several | - | - | -
L-histidine transport via ABC system (periplasm) | ATP [cytosol] + H2O [cytosol] + L-Histidine [periplasm] => ADP [cytosol] + H+ [cytosol] + L-Histidine [cytosol] + Phosphate [cytosol] | several | 3.6.3.21 | (WP_057792607.1 and WP_057796229.1) or (WP_057791788.1 and WP_057791790.1 and WP_057791792.1 and WP_057791794.1) | -
L-isoleucine transport via ABC system (periplasm) | ATP [cytosol] + H2O [cytosol] + L-Isoleucine [periplasm] => ADP [cytosol] + H+ [cytosol] + L-Isoleucine [cytosol] + Phosphate [cytosol] | several | - | (WP_057791788.1 and WP_057791790.1 and WP_057791792.1 and WP_057791794.1) or (WP_057791680.1 and WP_057791693.1 and WP_057795865.1 and WP_057795867.1 and WP_082631103.1) | -
KDO(2)-lipid IV A transport via ABC system (periplasm) | ATP [cytosol] + H2O [cytosol] + KDO(2)-lipid IV(A) [cytosol] => ADP [cytosol] + H+ [cytosol] + Phosphate [cytosol] + KDO(2)-lipid IV(A) [periplasm] | several | - | WP_057794319.1 | -
L-leucine transport via ABC system (periplasm) | ATP [cytosol] + H2O [cytosol] + L-Leucine [periplasm] => ADP [cytosol] + H+ [cytosol] + L-Leucine [cytosol] + Phosphate [cytosol] | several | - | (WP_057791690.1 and WP_057794219.1 and WP_057795835.1 and WP_057795861.1) or (WP_057791788.1 and WP_057791790.1 and WP_057791792.1 and WP_057791794.1) or (WP_057791680.1 and WP_057791693.1 and WP_057795865.1 and WP_057795867.1 and WP_082631103.1) | -
L-lysine transport via ABC system (periplasm) | ATP [cytosol] + H2O [cytosol] + L-Lysine [periplasm] => ADP [cytosol] + H+ [cytosol] + L-Lysine [cytosol] + Phosphate [cytosol] | several | 3.6.3.21 | (WP_057792607.1 and WP_057796229.1) or (WP_057790060.1 and WP_057790061.1 and WP_057790062.1 and WP_057790063.1) | -
Methanol reversible transport via diffusion (periplasm) | Methanol [periplasm] <=> Methanol [cytosol] | several | - | none (spontaneous) | -
L-methionine transport via ABC system (periplasm) | ATP [cytosol] + H2O [cytosol] + L-Methionine [periplasm] => ADP [cytosol] + H+ [cytosol] + L-Methionine [cytosol] + Phosphate [cytosol] | several | - | WP_057791788.1 and WP_057791790.1 and WP_057791792.1 and WP_057791794.1 | -
Methanesulfonate transport via ABC system (periplasm) | ATP [cytosol] + H2O [cytosol] + Methanesulfonate [periplasm] => ADP [cytosol] + H+ [cytosol] + Methanesulfonate [cytosol] + Phosphate [cytosol] | several | - | WP_057791496.1 and WP_057791498.1 and WP_057791500.1 | -
Nitrate transport via ABC system (periplasm) | ATP [cytosol] + H2O [cytosol] + Nitrate [periplasm] => ADP [cytosol] + H+ [cytosol] + Nitrate [cytosol] + Phosphate [cytosol] | several | 3.6.3.26 | WP_057795287.1 and WP_057795289.1 | -
Ornithine transport via ABC system (periplasm) | ATP [cytosol] + H2O [cytosol] + Ornithine [periplasm] => ADP [cytosol] + H+ [cytosol] + Ornithine [cytosol] + Phosphate [cytosol] | several | 3.6.3.21 | WP_057790060.1 and WP_057790061.1 and WP_057790062.1 and WP_057790063.1 | -
Phosphatidate transport via ABC system (n-C12:0, periplasm) | ATP [cytosol] + H2O [cytosol] + 1,2-didodecanoyl-sn-glycerol 3-phosphate [cytosol] => ADP [cytosol] + H+ [cytosol] + Phosphate [cytosol] + 1,2-didodecanoyl-sn-glycerol 3-phosphate [periplasm] | several | - | WP_057790600.1 or WP_057794319.1 | -
Phosphatidate transport via ABC system (n-C14:0, periplasm) | ATP [cytosol] + H2O [cytosol] + 1,2-ditetradecanoyl-sn-glycerol 3-phosphate [cytosol] => ADP [cytosol] + H+ [cytosol] + Phosphate [cytosol] + 1,2-ditetradecanoyl-sn-glycerol 3-phosphate [periplasm] | several | - | WP_057790600.1 or WP_057794319.1 | -
Phosphatidate transport via ABC system (n-C14:1, periplasm) | ATP [cytosol] + H2O [cytosol] + 1,2-ditetradec-7-enoyl-sn-glycerol 3-phosphate [cytosol] => ADP [cytosol] + H+ [cytosol] + Phosphate [cytosol] + 1,2-ditetradec-7-enoyl-sn-glycerol 3-phosphate [periplasm] | several | - | WP_057790600.1 or WP_057794319.1 | -
Phosphatidate transport via ABC system (n-C16:0, periplasm) | ATP [cytosol] + H2O [cytosol] + 1,2-dihexadecanoyl-sn-glycerol 3-phosphate [cytosol] => ADP [cytosol] + H+ [cytosol] + Phosphate [cytosol] + 1,2-dihexadecanoyl-sn-glycerol 3-phosphate [periplasm] | several | - | WP_057790600.1 or WP_057794319.1 | -
Phosphatidate transport via ABC system (n-C16:1, periplasm) | ATP [cytosol] + H2O [cytosol] + 1,2-dihexadec-9-enoyl-sn-glycerol 3-phosphate [cytosol] => ADP [cytosol] + H+ [cytosol] + Phosphate [cytosol] + 1,2-dihexadec-9-enoyl-sn-glycerol 3-phosphate [periplasm] | several | - | WP_057790600.1 or WP_057794319.1 | -
Phosphatidate transport via ABC system (n-C18:0, periplasm) | ATP [cytosol] + H2O [cytosol] + 1,2-dioctadecanoyl-sn-glycerol 3-phosphate [cytosol] => ADP [cytosol] + H+ [cytosol] + Phosphate [cytosol] + 1,2-dioctadecanoyl-sn-glycerol 3-phosphate [periplasm] | several | - | WP_057790600.1 or WP_057794319.1 | -
Phosphatidate transport via ABC system (n-C18:1, periplasm) | ATP [cytosol] + H2O [cytosol] + 1,2-dioctadec-11-enoyl-sn-glycerol 3-phosphate [cytosol] => ADP [cytosol] + H+ [cytosol] + Phosphate [cytosol] + 1,2-dioctadec-11-enoyl-sn-glycerol 3-phosphate [periplasm] | several | - | WP_057790600.1 or WP_057794319.1 | -
Phosphatidylethanolamine transport via ABC system (n-C12:0, periplasm) | ATP [cytosol] + H2O [cytosol] + Phosphatidylethanolamine (didodecanoyl, n-C12:0) [cytosol] => ADP [cytosol] + H+ [cytosol] + Phosphate [cytosol] + Phosphatidylethanolamine (didodecanoyl, n-C12:0) [periplasm] | several | - | WP_057790600.1 or WP_057794319.1 or WP_057794901.1 | -
Phosphatidylethanolamine transport via ABC system (n-C14:0, periplasm) | ATP [cytosol] + H2O [cytosol] + Phosphatidylethanolamine (ditetradecanoyl, n-C14:0) [cytosol] => ADP [cytosol] + H+ [cytosol] + Phosphate [cytosol] + Phosphatidylethanolamine (ditetradecanoyl, n-C14:0) [periplasm] | several | - | WP_057790600.1 or WP_057794319.1 | -
Phosphatidylethanolamine transport via ABC system (n-C14:1, periplasm) | ATP [cytosol] + H2O [cytosol] + Phosphatidylethanolamine (ditetradec-7-enoyl, n-C14:1) [cytosol] => ADP [cytosol] + H+ [cytosol] + Phosphate [cytosol] + Phosphatidylethanolamine (ditetradec-7-enoyl, n-C14:1) [periplasm] | several | - | WP_057790600.1 or WP_057794319.1 | -
Phosphatidylethanolamine transport via ABC system (n-C16:0, periplasm) | ATP [cytosol] + H2O [cytosol] + Phosphatidylethanolamine (dihexadecanoyl, n-C16:0) [cytosol] => ADP [cytosol] + H+ [cytosol] + Phosphate [cytosol] + Phosphatidylethanolamine (dihexadecanoyl, n-C16:0) [periplasm] | several | - | WP_057790600.1 or WP_057794319.1 or WP_057794901.1 | -
Phosphatidylethanolamine transport via ABC system (n-C16:1, periplasm) | ATP [cytosol] + H2O [cytosol] + Phosphatidylethanolamine (dihexadec-9enoyl, n-C16:1) [cytosol] => ADP [cytosol] + H+ [cytosol] + Phosphate [cytosol] + Phosphatidylethanolamine (dihexadec-9enoyl, n-C16:1) [periplasm] | several | - | WP_057790600.1 or WP_057794319.1 or WP_057794901.1 | -
Phosphatidylethanolamine transport via ABC system (n-C18:0, periplasm) | ATP [cytosol] + H2O [cytosol] + Phosphatidylethanolamine (dioctadecanoyl, n-C18:0) [cytosol] => ADP [cytosol] + H+ [cytosol] + Phosphate [cytosol] + Phosphatidylethanolamine (dioctadecanoyl, n-C18:0) [periplasm] | several | - | WP_057790600.1 or WP_057794319.1 or WP_057794901.1 | -
Phosphatidylethanolamine transport via ABC system (n-C18:1, periplasm) | ATP [cytosol] + H2O [cytosol] + Phosphatidylethanolamine (dioctadec-11-enoyl, n-C18:1) [cytosol] => ADP [cytosol] + H+ [cytosol] + Phosphate [cytosol] + Phosphatidylethanolamine (dioctadec-11-enoyl, n-C18:1) [periplasm] | several | - | WP_057790600.1 or WP_057794319.1 or WP_057794901.1 | -
Phosphatidylglycerol transport via ABC system (n-C12:0, periplasm) | ATP [cytosol] + H2O [cytosol] + Phosphatidylglycerol (didodecanoyl, n-C12:0) [cytosol] => ADP [cytosol] + H+ [cytosol] + Phosphate [cytosol] + Phosphatidylglycerol (didodecanoyl, n-C12:0) [periplasm] | several | - | WP_057790600.1 or WP_057794319.1 | -
Phosphatidylglycerol transport via ABC system (n-C14:0, periplasm) | ATP [cytosol] + H2O [cytosol] + Phosphatidylglycerol (ditetradecanoyl, n-C14:0) [cytosol] => ADP [cytosol] + H+ [cytosol] + Phosphate [cytosol] + Phosphatidylglycerol (ditetradecanoyl, n-C14:0) [periplasm] | several | - | WP_057790600.1 or WP_057794319.1 | -
Phosphatidylglycerol transport via ABC system (n-C14:1, periplasm) | ATP [cytosol] + H2O [cytosol] + Phosphatidylglycerol (ditetradec-7-enoyl, n-C14:1) [cytosol] => ADP [cytosol] + H+ [cytosol] + Phosphate [cytosol] + Phosphatidylglycerol (ditetradec-7-enoyl, n-C14:1) [periplasm] | several | - | WP_057790600.1 or WP_057794319.1 | -
Phosphatidylglycerol transport via ABC system (n-C16:0, periplasm) | ATP [cytosol] + H2O [cytosol] + Phosphatidylglycerol (dihexadecanoyl, n-C16:0) [cytosol] => ADP [cytosol] + H+ [cytosol] + Phosphate [cytosol] + Phosphatidylglycerol (dihexadecanoyl, n-C16:0) [periplasm] | several | - | WP_057790600.1 or WP_057794319.1 | -
Phosphatidylglycerol transport via ABC system (n-C16:1, periplasm) | ATP [cytosol] + H2O [cytosol] + Phosphatidylglycerol (dihexadec-9-enoyl, n-C16:1) [cytosol] => ADP [cytosol] + H+ [cytosol] + Phosphate [cytosol] + Phosphatidylglycerol (dihexadec-9-enoyl, n-C16:1) [periplasm] | several | - | WP_057790600.1 or WP_057794319.1 | -
Phosphatidylglycerol transport via ABC system (n-C18:0, periplasm) | ATP [cytosol] + H2O [cytosol] + Phosphatidylglycerol (dioctadecanoyl, n-C18:0) [cytosol] => ADP [cytosol] + H+ [cytosol] + Phosphate [cytosol] + Phosphatidylglycerol (dioctadecanoyl, n-C18:0) [periplasm] | several | - | WP_057790600.1 or WP_057794319.1 | -
Phosphatidylglycerol transport via ABC system (n-C18:1, periplasm) | ATP [cytosol] + H2O [cytosol] + Phosphatidylglycerol (dioctadec-11-enoyl, n-C18:1) [cytosol] => ADP [cytosol] + H+ [cytosol] + Phosphate [cytosol] + Phosphatidylglycerol (dioctadec-11-enoyl, n-C18:1) [periplasm] | several | - | WP_057790600.1 or WP_057794319.1 | -
Phosphatidylglycerophosphate transport via ABC system (n-C12:0, periplasm) | ATP [cytosol] + H2O [cytosol] + Phosphatidylglycerophosphate (didodecanoyl, n-C12:0) [cytosol] => ADP [cytosol] + H+ [cytosol] + Phosphate [cytosol] + Phosphatidylglycerophosphate (didodecanoyl, n-C12:0) [periplasm] | several | - | WP_057790600.1 or WP_057794319.1 or WP_057794901.1 | -
Phosphatidylglycerophosphate transport via ABC system (n-C14:0, periplasm) | ATP [cytosol] + H2O [cytosol] + Phosphatidylglycerophosphate (ditetradecanoyl, n-C14:0) [cytosol] => ADP [cytosol] + H+ [cytosol] + Phosphate [cytosol] + Phosphatidylglycerophosphate (ditetradecanoyl, n-C14:0) [periplasm] | several | - | WP_057790600.1 or WP_057794319.1 | -
Phosphatidylglycerophosphate transport via ABC system (n-C14:1, periplasm) | ATP [cytosol] + H2O [cytosol] + Phosphatidylglycerophosphate (ditetradec-7-enoyl, n-C14:1) [cytosol] => ADP [cytosol] + H+ [cytosol] + Phosphate [cytosol] + Phosphatidylglycerophosphate (ditetradec-7-enoyl, n-C14:1) [periplasm] | several | - | WP_057790600.1 or WP_057794319.1 | -
Phosphatidylglycerophosphate transport via ABC system (n-C16:0, periplasm) | ATP [cytosol] + H2O [cytosol] + Phosphatidylglycerophosphate (dihexadecanoyl, n-C16:0) [cytosol] => ADP [cytosol] + H+ [cytosol] + Phosphate [cytosol] + Phosphatidylglycerophosphate (dihexadecanoyl, n-C16:0) [periplasm] | several | - | WP_057790600.1 or WP_057794319.1 or WP_057794901.1 | -
Phosphatidylglycerophosphate transport via ABC system (n-C16:1, periplasm) | ATP [cytosol] + H2O [cytosol] + Phosphatidylglycerophosphate (dihexadec-9-enoyl, n-C16:1) [cytosol] => ADP [cytosol] + H+ [cytosol] + Phosphate [cytosol] + Phosphatidylglycerophosphate (dihexadec-9-enoyl, n-C16:1) [periplasm] | several | - | WP_057790600.1 or WP_057794319.1 or WP_057794901.1 | -
Phosphatidylglycerophosphate transport via ABC system (n-C18:0, periplasm) | ATP [cytosol] + H2O [cytosol] + Phosphatidylglycerophosphate (dioctadecanoyl, n-C18:0) [cytosol] => ADP [cytosol] + H+ [cytosol] + Phosphate [cytosol] + Phosphatidylglycerophosphate (dioctadecanoyl, n-C18:0) [periplasm] | several | - | WP_057790600.1 or WP_057794319.1 or WP_057794901.1 | -
Phosphatidylglycerophosphate transport via ABC system (n-C18:1, periplasm) | ATP [cytosol] + H2O [cytosol] + Phosphatidylglycerophosphate (dioctadec-11-enoyl, n-C18:1) [cytosol] => ADP [cytosol] + H+ [cytosol] + Phosphate [cytosol] + Phosphatidylglycerophosphate (dioctadec-11-enoyl, n-C18:1) [periplasm] | several | - | WP_057790600.1 or WP_057794319.1 or WP_057794901.1 | -
H+/Propionate symporter (periplasm) | H+ [periplasm] + Propionate (n-C3:0) [periplasm] => H+ [cytosol] + Propionate (n-C3:0) [cytosol] | several | - | WP_057792910.1 | -
Na+/Propionate symporter (periplasm) | Sodium [periplasm] + Propionate (n-C3:0) [periplasm] => Sodium [cytosol] + Propionate (n-C3:0) [cytosol] | several | - | WP_057792910.1 | -
L-proline transport via ABC system (periplasm) | ATP [cytosol] + H2O [cytosol] + L-Proline [periplasm] => ADP [cytosol] + H+ [cytosol] + Phosphate [cytosol] + L-Proline [cytosol] | several | - | (WP_057793182.1 and WP_057794678.1 and WP_057794682.1) or (WP_057791788.1 and WP_057791790.1 and WP_057791792.1 and WP_057791794.1) | -
L-Prolinylglycine (Pro-Gly) transport via ABC system (periplasm) | ATP [cytosol] + H2O [cytosol] + L-Prolinylglycine [periplasm] => ADP [cytosol] + H+ [cytosol] + Phosphate [cytosol] + L-Prolinylglycine [cytosol] | several | - | WP_057790395.1 and WP_057794282.1 and WP_057796182.1 and WP_057796337.1 and WP_057796355.1 | -
Putrescine transport via ABC system (periplasm) | ATP [cytosol] + H2O [cytosol] + Putrescine [periplasm] => ADP [cytosol] + H+ [cytosol] + Phosphate [cytosol] + Putrescine [cytosol] | several | 3.6.3.31 | WP_057790452.1 or (WP_057789658.1 and WP_057793820.1 and WP_057795175.1 and WP_057795177.1) or (WP_057790439.1 and WP_057790440.1 and WP_057790442.1 and WP_057790444.1) or (WP_057790440.1 and WP_057790442.1 and WP_057790444.1 and WP_057795173.1) or (WP_057790440.1 and WP_057790442.1 and WP_057791229.1 and WP_057795173.1) or (WP_057790452.1 and WP_057790454.1 and WP_057790456.1 and WP_057791231.1) or (WP_057791178.1 and WP_057793820.1 and WP_057795175.1 and WP_057795177.1) | -
Pyruvate reversible transport via proton symport (periplasm) | H+ [periplasm] + Pyruvate [periplasm] <=> H+ [cytosol] + Pyruvate [cytosol] | several | - | WP_057792910.1 | -
Pyruvate transport via sodium symport | Sodium [periplasm] + Pyruvate [periplasm] => Sodium [cytosol] + Pyruvate [cytosol] | several | - | WP_057792910.1 | -
D-ribose transport via ABC system (periplasm) | ATP [cytosol] + H2O [cytosol] + D-Ribose [periplasm] => ADP [cytosol] + H+ [cytosol] + Phosphate [cytosol] + D-Ribose [cytosol] | several | 3.6.3.17 | WP_057792520.1 | -
Salmochelin S4 transport via ABC system periplasm | ATP [cytosol] + H2O [cytosol] + Salmochelin-S4 [cytosol] => ADP [cytosol] + H+ [cytosol] + Phosphate [cytosol] + Salmochelin-S4 [periplasm] | several | - | WP_057790232.1 or WP_057790827.1 | -
Spermidine transport via ABC system (periplasm) | ATP [cytosol] + H2O [cytosol] + Spermidine [periplasm] => ADP [cytosol] + H+ [cytosol] + Phosphate [cytosol] + Spermidine [cytosol] | several | 3.6.3.31 | (WP_057789658.1 and WP_057793820.1 and WP_057795175.1 and WP_057795177.1) or (WP_057790452.1 and WP_057790454.1 and WP_057790456.1 and WP_057791231.1) or (WP_057791178.1 and WP_057793820.1 and WP_057795175.1 and WP_057795177.1) | -
D Tartrate facilitated transport periplasm | D-tartrate [periplasm] <=> D-tartrate [cytosol] | several | - | - | -
Taurine transport via ABC system (periplasm) | ATP [cytosol] + H2O [cytosol] + Taurine [periplasm] => ADP [cytosol] + H+ [cytosol] + Phosphate [cytosol] + Taurine [cytosol] | several | 3.6.3.36 | WP_057791496.1 and WP_057791498.1 and WP_057791500.1 | -
UHBZ1t LPAREN pp RPAREN | H+ [periplasm] + 4-Hydroxybenzoate [periplasm] <=> 4-Hydroxybenzoate [cytosol] + H+ [cytosol] | several | - | - | -
Urea transport via facilitate diffusion (periplasm) | Urea [periplasm] <=> Urea [cytosol] | several | - | - | -
Uridine transport in via proton symport (periplasm) | H+ [periplasm] + Uridine [periplasm] <=> H+ [cytosol] + Uridine [cytosol] | several | - | - | -
L-valine transport via ABC system (periplasm) | ATP [cytosol] + H2O [cytosol] + L-Valine [periplasm] => ADP [cytosol] + H+ [cytosol] + Phosphate [cytosol] + L-Valine [cytosol] | several | - | (WP_057791788.1 and WP_057791790.1 and WP_057791792.1 and WP_057791794.1) or (WP_057791680.1 and WP_057791693.1 and WP_057795865.1 and WP_057795867.1 and WP_082631103.1) | -
Arsenate reversible transport via symport (periplasm) | H+ [periplasm] + Arsenate [periplasm] <=> Arsenate [cytosol] + H+ [cytosol] | several | - | - | -
Arsenate transporter via sodium antiport (periplasm) | Arsenate [cytosol] + Sodium [periplasm] => Sodium [cytosol] + Arsenate [periplasm] | several | - | WP_057789610.1 | -
L-cysteine uptake via ABC system (periplasm) | ATP [cytosol] + H2O [cytosol] + L-Cysteine [periplasm] => ADP [cytosol] + L-Cysteine [cytosol] + H+ [cytosol] + Phosphate [cytosol] | several | 3.6.3.21 | WP_057792605.1 and WP_057792610.1 and WP_057792611.1 | -
L-cysteine export via facilitated transport | L-Cysteine [cytosol] => L-Cysteine [periplasm] | several | - | WP_057791504.1 | -
Indole transport via proton symport, irreversible (periplasm) | H+ [cytosol] + Indole [cytosol] => H+ [periplasm] + Indole [periplasm] | several | - | WP_057792412.1 or (WP_057792127.1 and WP_057792136.1) or (WP_057792136.1 and WP_057792412.1) or (WP_057792127.1 and WP_057792136.1 and WP_082630905.1) | -
Indole transport via proton symport, reversible (periplasm) | H+ [periplasm] + Indole [periplasm] <=> H+ [cytosol] + Indole [cytosol] | several | - | - | -

Genes: WP_057792910.1, WP_057790382.1, WP_057790395.1, WP_057794282.1, WP_057796182.1, WP_057796337.1, WP_057796355.1, WP_057792607.1, WP_057796229.1, WP_057790060.1, WP_057790061.1, WP_057790062.1, WP_057790063.1, WP_057791788.1, WP_057791790.1, WP_057791792.1, WP_057791794.1, WP_057789610.1, WP_057795287.1, WP_057795288.1, WP_057795289.1, WP_057791496.1, WP_057791498.1, WP_057791500.1, WP_057790716.1, WP_057793182.1, WP_057794678.1, WP_057794682.1, WP_057792605.1, WP_057792610.1, WP_057792611.1, WP_057791504.1, WP_057790232.1, WP_057790827.1, WP_057793696.1, WP_057796233.1, WP_057796351.1, WP_057790398.1, WP_057790399.1, WP_057794035.1, WP_082631068.1, WP_057791490.1, WP_057791680.1, WP_057791693.1, WP_057795865.1, WP_057795867.1, WP_082631103.1, WP_057792412.1, WP_057792127.1, WP_057792136.1, WP_082630905.1, WP_057794319.1, WP_057791690.1, WP_057794219.1, WP_057795835.1, WP_057795861.1, WP_057790600.1, WP_057794901.1, WP_057790452.1, WP_057789658.1, WP_057793820.1, WP_057795175.1, WP_057795177.1, WP_057790439.1, WP_057790440.1, WP_057790442.1, WP_057790444.1, WP_057795173.1, WP_057791229.1, WP_057790454.1, WP_057790456.1, WP_057791231.1, WP_057791178.1, WP_057792520.1